LOC104229023 targets (part 4 of 4)
Nicotiana sylvestris, PlantRegMap

Genes with the motif in their promoter, continued:
LOC104240097, LOC104235863, LOC104236772, LOC104245357, LOC104230395, LOC104212845, LOC104221790, LOC104216547, LOC104226197, LOC104216177, LOC104236649, LOC104231550, LOC104223484, LOC104249599, LOC104216982, LOC104247993, LOC104238309, LOC104210461, LOC104242564, LOC104246067, LOC104240993, LOC104237620, LOC104250003, LOC104226378, LOC104233314,
LOC104238530, LOC104237909, LOC104211632, LOC104215806, LOC104235830, LOC104216741, LOC104246226, LOC104247371, LOC104233326, LOC104235533, LOC104220708, LOC104249246, LOC104240994, LOC104242228, LOC104212003, LOC104244085, LOC104240469, LOC104224434, LOC104216645, LOC104227261, LOC104237108, LOC104219516, LOC104249165, LOC104236336, LOC104238551,
LOC104245392, LOC104222606, LOC104219739, LOC104218425, LOC104210656, LOC104248429, LOC104213788, LOC104235277, LOC104225344, LOC104245002, LOC104211875, LOC104246108, LOC104228489, LOC104243208, LOC104239980, LOC104210709, LOC104217405, LOC104225123, LOC104214048, LOC104211345, LOC104238678, LOC104236801, LOC104235392, LOC104245435, LOC104214489,
LOC104216747, LOC104212919, LOC104210600, LOC104217896, LOC104224369, LOC104226676, LOC104243700, LOC104218671, LOC104213525, LOC104249007, LOC104219860, LOC104216931, LOC104213658, LOC104248868, LOC104238566, LOC104210013, LOC104222432, LOC104228089, LOC104243780, LOC104220270, LOC104237229, LOC104221124, LOC104230007, LOC104213711, LOC104239206,
LOC104218641, LOC104210331, LOC104227979, LOC104223255, LOC104225366, LOC104232239, LOC104240620, LOC104218331, LOC104221523, LOC104211915, LOC104213704, LOC104215696, LOC104213666, LOC104235676, LOC104236795, LOC104233688, LOC104234926, LOC104211214, LOC104226551, LOC104237068, LOC104229720, LOC104217914, LOC104218477, LOC104247882, LOC104248661,
LOC104216883, LOC104234458, LOC104236765, LOC104244555, LOC104215431, LOC104240619, LOC104212993, LOC104228492, LOC104243674, LOC104215171, LOC104243076, LOC104221569, LOC104246643, LOC104211468, LOC104222056, LOC104235557, LOC104248997, LOC104229180, LOC104232826, LOC104222870, LOC104217266, LOC104233584, LOC104244237, LOC104222546, LOC104214391,
LOC104240228, LOC104241599, LOC104244121, LOC104243930, LOC104231490, LOC104220691, LOC104233085, LOC104231718, LOC104210726, LOC104223251, LOC104223218, LOC104230230, LOC104246900, LOC104220292, LOC104217547, LOC104236192, LOC104217407, LOC104219466, LOC104238959, LOC104239756, LOC104224856, LOC104224692, LOC104247360, LOC104234973, LOC104249727,
LOC104248406, LOC104221530, LOC104222929, LOC104232313, LOC104234031, LOC104229171, LOC104247228, LOC104229638, LOC104211386, LOC104223151, LOC104235162, LOC104244342, LOC104246294, LOC104211098, LOC104228213, LOC104243510, LOC104223321, LOC104242303, LOC104213553, LOC104249577, LOC104248583, LOC104246470, LOC104224549, LOC104223482, LOC104245912,
LOC104233748, LOC104213672, LOC104222812, LOC104235307, LOC104212029, LOC104224863, LOC104236215, LOC104210949, LOC104237744, LOC104239263, LOC104233283, LOC104224812, LOC104244579, LOC104213348, LOC104223474, LOC104231089, LOC104247020, LOC104243011, LOC104217889, LOC104231936, LOC104228509, LOC104213212, LOC104237986, LOC104225255, LOC104239801,
LOC104228235, LOC104213833, LOC104228743, LOC104230922, LOC104249603, LOC104214502, LOC104233105, LOC104234327, LOC104248361, LOC104244700, LOC104214371, LOC104220081, LOC104249694, LOC104234469, LOC104229913, LOC104239961, LOC104213863, LOC104242903, LOC104223947, LOC104229765, LOC104213455, LOC104241063, LOC104215814, LOC104236987, TRNAI-UAU,
LOC104215450, LOC104241010, LOC104250188, LOC104224222, LOC104221767, LOC104240212, LOC104221477, LOC104245711, LOC104236720, LOC104216035, LOC104210214, LOC104222538, LOC104234260, LOC104241848, LOC104226272, LOC104228350, LOC104223538, LOC104227378, rpl33, LOC104215416, LOC104235962, LOC104234215, LOC104210907, LOC104227331, LOC104219912,
LOC104234728, LOC104248007, LOC104241889, LOC104217971, LOC104245800, LOC104235206, LOC104231223, LOC104230210, LOC104229129, LOC104227495, LOC104227359, LOC104243431, LOC104217391, LOC104240084, LOC104246754, LOC104233008, LOC104224353, LOC104210953, LOC104236736, LOC104229103, LOC104235951, LOC104233674, LOC104219174, LOC104214566, LOC104248620,
LOC104219711, LOC104233824, LOC104238534, LOC104218126, LOC104223177, LOC104241213, LOC104211944, LOC104244101, LOC104236852, LOC104242383, LOC104216985, LOC104218837, LOC104216558, LOC104230255, LOC104248203, LOC104212852, LOC104244608, LOC104217270, LOC104217002, LOC104240714, LOC104237797, LOC104224528, LOC104237052, LOC104237363, LOC104231817,
LOC104221023, LOC104214032, LOC104231749, LOC104246815, LOC104235982, LOC104244658, LOC104227483, LOC104215387, LOC104236140, LOC104221734, LOC104247367, LOC104248181, LOC104216330, LOC104238284, LOC104237317, LOC104232830, LOC104226638, LOC104229607, LOC104216467, LOC104239485, LOC104225566, LOC104215441, LOC104215309, LOC104247625, LOC104246840,
LOC104238831, LOC104245872, LOC104241894, LOC104228818, LOC104242214, LOC104216829, LOC104242555, LOC104242589, LOC104249377, LOC104213272, LOC104210906, LOC104237230, LOC104235130, LOC104218062, LOC104218848, LOC104212420, LOC104248650, LOC104226560, LOC104226841, LOC104245050, LOC104220795, LOC104242960, LOC104247664, LOC104216609, LOC104217870,
LOC104228101, LOC104215377, LOC104219449, LOC104238611, LOC104235071, LOC104216882, LOC104231834, LOC104225741, LOC104212855, LOC104238826, LOC104230419, LOC104210225, LOC104229605, TRNAW-CCA, LOC104238258, LOC104211653, LOC104210971, LOC104221061, LOC104217343, LOC104247339, LOC104239617, LOC104224979, LOC104232013, LOC104216776, LOC104225943,
LOC104230764, LOC104233453, LOC104244890, LOC104211961, LOC104223301, LOC104227750, LOC104217131, LOC104239614, LOC104215278, LOC104211968, LOC104216484, LOC104226891, LOC104230456, LOC104233474, LOC104241908, LOC104238294, LOC104243395, LOC104214267, LOC104229299, LOC104243652, LOC104240311, LOC104229338, LOC104221184, LOC104221677, LOC104236598,
LOC104246625, LOC104231750, LOC104243090, LOC104234159, LOC104249843, LOC104229072, LOC104240017, LOC104232837, LOC104246371, LOC104210342, LOC104226601, LOC104222362, LOC104210234, LOC104247177, LOC104216646, LOC104212379, LOC104230468, LOC104224146, LOC104244599, LOC104220659, LOC104231212, LOC104215224, LOC104222917, LOC104217884, LOC104242127,
LOC104247162, LOC104220952, LOC104233869, LOC104245639, LOC104249080, LOC104213107, LOC104217354, LOC104232770, LOC104229960, LOC104247878, LOC104220506, LOC104214623, LOC104230343, LOC104232236, LOC104220463, LOC104240686, LOC104228331, LOC104223464, LOC104222296, LOC104240315, LOC104247114, LOC104242783, LOC104244178, LOC104248457, LOC104210408,
LOC104241702, LOC104210974, LOC104226806, LOC104237498, LOC104230731, LOC104223853, LOC104244565, LOC104246385, LOC104233613, LOC104238522, LOC104226398, LOC104239316, LOC104225678, LOC104239383, LOC104227934, LOC104232988, LOC104231330, LOC104246651, LOC104232858, LOC104231840, LOC104247848, LOC104247444, LOC104210849, LOC104228024, LOC104226542,
LOC104213877, LOC104221557, LOC104224424, LOC104240436, LOC104213169, LOC104234625, LOC104246061, LOC104223799, LOC104225160, LOC104230783, LOC104217569, LOC104243314, LOC104234909, LOC104247071, LOC104222197, LOC104218339, LOC104227026, LOC104230849, LOC104215782, LOC104227290, LOC104221730, LOC104232831, LOC104234010, LOC104230305, LOC104245997,
LOC104239271, LOC104240995, LOC104219286, LOC104240124, LOC104210267, LOC104214149, LOC104216350, LOC104227516, LOC104240372, LOC104243332, LOC104240963, LOC104249402, LOC104228398, LOC104224032, LOC104211647, LOC104212753, LOC104214120, LOC104221896, LOC104246778, LOC104237425, LOC104247977, LOC104229658, LOC104230470, LOC104239996, LOC104216400,
LOC104226500, LOC104231031, LOC104238790, LOC104244657, LOC104247431, LOC104222037, LOC104222535, LOC104214232, LOC104217258, LOC104233739, LOC104224046, LOC104225200, LOC104228782, LOC104229862, LOC104220866, LOC104249356, LOC104227079, LOC104249181, LOC104224621, LOC104210423, LOC104240298, LOC104235702, LOC104233637, LOC104227190, LOC104246582,
LOC104220036, LOC104215512, LOC104216268, LOC104248931, LOC104211137, LOC104233496, LOC104237805, LOC104219086, LOC104212054, LOC104241278, LOC104221225, LOC104221082, LOC104229028, LOC104218199, LOC104233865, LOC104216029, LOC104246180, LOC104242945, LOC104227485, LOC104231695, LOC104220937, LOC104238293, LOC104235368, LOC104226718, LOC104240981,
LOC104231919, LOC104212681, LOC104247451, LOC104222617, LOC104227617, LOC104229835, LOC104223910, LOC104223924, LOC104221247, LOC104229861, LOC104242582, LOC104235704, LOC104239676, LOC104223373, LOC104228233, LOC104233859, LOC104247709, LOC104235701, LOC104238070, LOC104250082, LOC104217497, LOC104241440, LOC104225923, LOC104215716, LOC104239300,
LOC104238477, LOC104229187, LOC104239213, LOC104235527, LOC104224470, LOC104217077, LOC104224285, LOC104242225, LOC104239620, LOC104225230, LOC104222699, LOC104214228, LOC104231927, LOC104244498, LOC104243612, LOC104220732, LOC104236663, LOC104216525, LOC104248876, LOC104231900, TRNAK-UUU, LOC104249928, LOC104224935, LOC104233921, LOC104234269,
LOC104234701, LOC104244667, LOC104227072, LOC104234068, LOC104229449, LOC104210790, LOC104214745, LOC104242335, LOC104246380, LOC104249576, LOC104227976, LOC104221485, LOC104212092, LOC104210098, LOC104245569, LOC104227280, LOC104238509, LOC104224047, LOC104219439, LOC104231690, LOC104227700, LOC104228695, LOC104238881, LOC104242166, LOC104241358,
LOC104212608, LOC104219344, LOC104221469, LOC104224334, LOC104216826, LOC104221002, LOC104230759, LOC104240270, LOC104221241, LOC104211472, LOC104227140, LOC104246771, LOC104219768, LOC104222259, LOC104219030, LOC104214269, LOC104236423, LOC104229567, LOC104246087, LOC104236392, LOC104227518, LOC104240261, LOC104245163, LOC104239344, LOC104249625,
LOC104219027, LOC104239490, NisyCp029, LOC104213109, LOC104242315, LOC104233033, LOC104220965, LOC104230071, LOC104210802, LOC104221853, LOC104213549, LOC104241085, LOC104242457, LOC104230791, LOC104221932, LOC104235545, LOC104213816, LOC104242356, LOC104215172, LOC104220464, LOC104217943, LOC104222887, LOC104222427, LOC104248569, LOC104212077,
LOC104215302, LOC104220647, LOC104249672, LOC104231593, LOC104218959, LOC104213413, LOC104211758, LOC104236086, LOC104233861, LOC104239318, LOC104214843, LOC104234140, LOC104216573, LOC104210998, LOC104234167, LOC104215911, LOC104210343, LOC104218311, LOC104248294, LOC104222939, LOC104222616, LOC104225552, LOC104247707, LOC104224297, LOC104216885,
LOC104243056, LOC104220012, LOC104237941, LOC104217775, LOC104236274, LOC104221524, LOC104234212, LOC104230510, LOC104238814, LOC104238117, LOC104232071, LOC104243974, LOC104232287, LOC104246426, LOC104221768, TRNAR-ACG, LOC104249733, LOC104212384, LOC104210877, LOC104225166, LOC104227036, LOC104242522, LOC104215311, LOC104246208, LOC104227380,
LOC104231119, LOC104248729, LOC104224765, LOC104225972, LOC104222782, LOC104225457, LOC104226777, LOC104210419, LOC104242470, LOC104236828, LOC104216176, LOC104246775, LOC104234781, LOC104239072, LOC104235218, LOC104228975, LOC104236723, LOC104232854, LOC104231949, LOC104232836, LOC104245275, LOC104222406, LOC104247736, LOC104223867, LOC104211553,
LOC104224014, LOC104211404, LOC104225146, LOC104219774, LOC104232457, LOC104220572, LOC104246650, LOC104228725, LOC104227633, LOC104237997, LOC104219876, LOC104212509, LOC104235330, LOC104217552, LOC104239581, LOC104244287, LOC104244033, LOC104246211, LOC104236087, LOC104226164, LOC104214746, LOC104234638, LOC104218337, LOC104232936, LOC104240547,
LOC104210958, LOC104245928, LOC104239747, LOC104218546, LOC104236979, LOC104219260, LOC104214205, LOC104224301, LOC104215854, LOC104235361, LOC104235711, LOC104235640, LOC104218158, LOC104246660, LOC104223483, LOC104248612, LOC104241186, LOC104218504, LOC104215585, LOC104210730, LOC104224550, LOC104226941, LOC104239405, LOC104241298, LOC104231022,
LOC104239533, LOC104220241, LOC104234121, LOC104234501, LOC104210835, LOC104226989, LOC104219932, LOC104235885, LOC104220133, LOC104214078, LOC104211663, LOC104236575, LOC104217968, LOC104213422, LOC104233407, LOC104217977, LOC104233423, LOC104236489, LOC104249359, LOC104241896, LOC104222001, LOC104212184, LOC104232480, LOC104229224, LOC104238541,
LOC104221409, LOC104218574, LOC104235895, LOC104224774, LOC104237496, LOC104250113, LOC104227471, LOC104211266, LOC104215102, LOC104224393, LOC104219391, LOC104244997, LOC104219046, LOC104221476, LOC104249006, LOC104211651, LOC104216742, LOC104213732, LOC104225662, LOC104220737, LOC104210489, LOC104234300, LOC104226224, LOC104228049, LOC104232033,
LOC104244476, LOC104217830, LOC104245842, LOC104249166, LOC104212702, LOC104239805, LOC104230009, LOC104244092, LOC104221239, LOC104231232, LOC104241627, LOC104231489, LOC104240520, LOC104213942, LOC104215624, LOC104216743, LOC104234950, LOC104231954, LOC104214699, LOC104248008, LOC104238662, LOC104222504, LOC104238145, LOC104240562, LOC104223402,
LOC104217924, LOC104245107, LOC104238643, LOC104243484, LOC104213140, LOC104233860, LOC104215533, LOC104214893, LOC104213913, LOC104236786, LOC104238128, LOC104249284, LOC104211271, LOC104237414, LOC104228129, LOC104223081, LOC104210779, LOC104210794, LOC104212592, LOC104225787, LOC104219497, LOC104248371, LOC104210701, LOC104246340, LOC104210406,
LOC104238570, LOC104228550, LOC104245330, LOC104245078, LOC104212222, LOC104224092, LOC104215947, LOC104234249, LOC104248624, LOC104211892, LOC104234529, LOC104238147, LOC104210032, LOC104236440, LOC104248350, LOC104231764, LOC104220639, LOC104211937, LOC104237080, LOC104216644, LOC104236384, LOC104248241, LOC104215989, LOC104221971, LOC104248423,
LOC104225372, LOC104227627, LOC104249814, LOC104244979, LOC104230086, LOC104240609, LOC104230917, LOC104218730, LOC104240532, LOC104240961, LOC104236149, LOC104231294, LOC104223313, LOC104222640, LOC104233992, LOC104245362, LOC104248561, LOC104228383, LOC104223052, LOC104218138, LOC104231908, LOC104229690, LOC104232132, LOC104239076, LOC104233460,
LOC104221834, LOC104212938, LOC104246486, LOC104227233, LOC104227936, LOC104237381, LOC104249575, LOC104222683, LOC104212556, LOC104242188, LOC104223199, LOC104216724, LOC104243696, LOC104226071, LOC104221070, LOC104228005, LOC104220002, LOC104220309, LOC104230155, LOC104233013, LOC104231049, LOC104218843, LOC104248752, LOC104214631, LOC104245894,
LOC104223040, LOC104217885, LOC104215985, LOC104243440, LOC104227513, LOC104215017, LOC104235857, LOC104241594, LOC104217021, LOC104226040, LOC104248825, LOC104245182, LOC104244118, LOC104216963, LOC104236092, LOC104230579, LOC104230800, LOC104248865, LOC104221101, LOC104242789, LOC104233805, LOC104224504, LOC104210057, LOC104231914, LOC104243772,
LOC104226762, LOC104247342, LOC104235138, LOC104228026, LOC104231388, LOC104239086, LOC104245044, LOC104238605, LOC104211208, LOC104247137, LOC104225461, LOC104248615, LOC104246606, LOC104215108, LOC104247661, LOC104239658, LOC104215363, LOC104232095, LOC104217633, LOC104247725, LOC104247743, LOC104216950, LOC104213880, LOC104244483, LOC104223275,
LOC104234321, LOC104214275, LOC104237098, LOC104232325, LOC104249345, LOC104235513, LOC104229933, LOC104244285, LOC104225719, LOC104224822, LOC104211288, LOC104211733, LOC104219861, LOC104220734, LOC104229111, LOC104217036, LOC104236054, LOC104229053, LOC104229403, LOC104212611, LOC104229365, LOC104239481, LOC104246940, LOC104238716, LOC104232569,
LOC104241059, LOC104234373, LOC104221166, LOC104220587, LOC104234548, LOC104243868, LOC104215383, TRNAS-UGA, LOC104216316, LOC104223113, LOC104216702, LOC104212122, LOC104214020, LOC104227619, LOC104215588, LOC104211439, LOC104217224, LOC104233828, LOC104249450, LOC104217993, LOC104224721, LOC104229093, LOC104249172, LOC104218269, LOC104229563,
LOC104240232, LOC104247836, LOC104211742, LOC104218355, LOC104243871, LOC104210943, LOC104226867, LOC104211409, LOC104213453, LOC104240579, LOC104224725, LOC104221947, LOC104235633, LOC104216274, LOC104234256, LOC104237888, LOC104211855, LOC104244781, LOC104219853, LOC104233544, LOC104241188, LOC104245688, LOC104237655, LOC104223542, LOC104238496,
LOC104237182, LOC104244899, LOC104222533, LOC104246955, LOC104245978, LOC104220046, LOC104243276, LOC104243881, LOC104212181, LOC104213083, LOC104241357, LOC104233345, LOC104244196, LOC104234100, LOC104218442, LOC104244602, LOC104214884, LOC104232509, LOC104231548, LOC104210205, LOC104233707, LOC104237543, LOC104241367, LOC104246454, LOC104224577,
LOC104233653, LOC104240526, LOC104248377, LOC104244377, LOC104212699, LOC104226815, LOC104229961, LOC104234818, LOC104227127, LOC104235492, LOC104220372, LOC104214362, LOC104224096, LOC104240984, LOC104240314, LOC104217677, LOC104236729, LOC104248337, LOC104211691, LOC104239374, LOC104222394, LOC104222489, LOC104238726, LOC104229693, LOC104234839,
LOC104234531, LOC104228252, LOC104249160, LOC104217530, LOC104214364, LOC104239273, LOC104215487, LOC104224595, LOC104237435, LOC104213429, LOC104236266, LOC104210437, LOC104236133, LOC104225864, LOC104212159, LOC104222065, LOC104229600, LOC104238015, LOC104212526, LOC104247502, LOC104243703, LOC104239751, LOC104226859, LOC104221946, LOC104216873,
LOC104216033, LOC104244003, LOC104227509, LOC104238129, LOC104236701, LOC104211818, LOC104234951, LOC104244764, LOC104246510, LOC104222977, LOC104230374, LOC104243134, LOC104219865, LOC104248742, LOC104240286, LOC104214044, LOC104216639, LOC104229795, LOC104235192, LOC104233136, LOC104224747, LOC104232139, LOC104210917, LOC104249291, LOC104230463,
LOC104232256, LOC104213106, LOC104219340, LOC104232426, LOC104234430, LOC104238854, LOC104232180, LOC104216147, LOC104213692, LOC104246880, LOC104213329, LOC104232058, LOC104217109, LOC104237320, LOC104227521, LOC104227245, LOC104244383, LOC104231252, LOC104225139, LOC104243915, LOC104241166, LOC104223320, LOC104222264, LOC104244740, LOC104228453,
LOC104231566, LOC104249210, LOC104226046, LOC104244751, LOC104230998, LOC104245075, LOC104210278, LOC104242607, LOC104230026, LOC104217498, LOC104224299, LOC104231218, LOC104210506, LOC104215800, LOC104241319, LOC104226225, LOC104222087, LOC104215312, LOC104224908, LOC104243150, LOC104224661, LOC104223883, LOC104221046, LOC104227401, LOC104241398,
LOC104247748, LOC104223395, LOC104217214, LOC104245386, LOC104244750, LOC104226993, LOC104215271, LOC104241695, LOC104217835, LOC104219246, LOC104211582, LOC104226752, LOC104223182, LOC104220125, LOC104221169, LOC104218922, LOC104234854, LOC104211743, LOC104232147, LOC104242875, LOC104220084, LOC104214941, LOC104235687, LOC104243000, LOC104221363,
LOC104246230, LOC104239983, LOC104239218, LOC104229852, LOC104246054, LOC104220925, LOC104231533, LOC104244621, LOC104248205, LOC104232394, LOC104238540, LOC104237924, LOC104216084, LOC104248118, LOC104215276, LOC104219976, LOC104245936, LOC104231816, LOC104238630, LOC104212870, LOC104232781, LOC104244002, LOC104230812, LOC104239975, LOC104238233,
LOC104248177, LOC104222212, LOC104247487, LOC104223191, LOC104248281, LOC104228282, LOC104246195, LOC104223034, LOC104224529, LOC104210853, LOC104219826, LOC104247326, LOC104245680, LOC104237939, LOC104230623, LOC104242846, LOC104216239, LOC104213504, LOC104247517, LOC104249719, LOC104217818, LOC104220350, LOC104220981, LOC104227023, LOC104234392,
LOC104212541, LOC104213399, LOC104220935, LOC104239233, LOC104239872, LOC104216635, LOC104240241, LOC104210024, LOC104218567, LOC104217891, LOC104217404, LOC104224522, LOC104212280, LOC104225663, LOC104231956, LOC104218533, rpl22, LOC104227397, LOC104219388, LOC104234791, LOC104246487, LOC104228435, LOC104243156, LOC104241474, LOC104234679,
LOC104248420, LOC104247749, LOC104218556, LOC104230605, LOC104241221, LOC104230204, LOC104234403, LOC104236735, LOC104239395, LOC104237709, LOC104245756, LOC104244480, LOC104247359, LOC104238661, LOC104235894, LOC104245734, LOC104225148, LOC104211242, LOC104224968, LOC104219166, LOC104217578, LOC104242569, LOC104212799, LOC104233060, LOC104240169,
LOC104230485, LOC104245113, LOC104246235, LOC104216841, LOC104225411, LOC104232001, LOC104248635, LOC104219222, LOC104233288, LOC104217965, LOC104229244, LOC104235456, LOC104212242, LOC104238491, LOC104218277, LOC104243728, LOC104215070, LOC104224700, LOC104214420, LOC104211135, LOC104243169, LOC104232015, LOC104220549, LOC104220614, LOC104235992,
LOC104227212, LOC104226355, LOC104242525, LOC104224066, LOC104226615, LOC104228724, LOC104225250, LOC104225065, LOC104241262, LOC104237563, LOC104240842, LOC104224051, LOC104210616, LOC104232739, LOC104229879, LOC104229700, LOC104245168, LOC104223956, LOC104243130, LOC104214544, LOC104227020, LOC104236293, LOC104234660, LOC104213531, LOC104213371,
LOC104246599, LOC104240990, LOC104241136, LOC104220413, LOC104226978, LOC104244726, LOC104232534, LOC104242970, LOC104241830, LOC104225143, LOC104243243, LOC104239150, LOC104218596, LOC104240216, LOC104243865, LOC104249901, LOC104231452, LOC104227189, LOC104224162, LOC104224349, LOC104244564, LOC104228473, LOC104243765, LOC104234992, LOC104226174,
LOC104212038, LOC104244449, LOC104235069, LOC104222596, LOC104227720, LOC104248519, LOC104237060, LOC104225541, LOC104214624, LOC104228973, LOC104248303, LOC104236717, LOC104224499, LOC104212726, LOC104224637, LOC104215322, LOC104227557, LOC104229628, LOC104213308, LOC104219636, LOC104225610, LOC104214463, LOC104217599, LOC104221282, LOC104211445,
LOC104226699, LOC104244843, LOC104248882, LOC104226279, LOC104226580, LOC104212231, LOC104244106, LOC104216055, LOC104214307, LOC104210161, LOC104244904, LOC104240625, LOC104248132, LOC104235305, LOC104240260, LOC104226668, LOC104238316, LOC104244894, LOC104218774, LOC104245295, LOC104231621, LOC104237821, LOC104230504, LOC104250021, LOC104231214,
LOC104246861, LOC104223831, LOC104216719, LOC104221077, LOC104233118, LOC104230847, LOC104240231, LOC104213712, LOC104243026, LOC104244878, LOC104235538, LOC104226415, LOC104225690, LOC104221020, LOC104230440, LOC104243729, LOC104235369, LOC104241988, LOC104228096, LOC104229193, LOC104223216, LOC104222602, LOC104227438, LOC104236175, LOC104212716,
LOC104216157, LOC104230521, LOC104235969, LOC104214739, LOC104231014, LOC104226828, LOC104214744, LOC104221289, LOC104245471, LOC104228100, LOC104245889, LOC104237095, LOC104248098, LOC104250110, LOC104230126, TRNAS-AGA, LOC104215657, LOC104229730, LOC104226211, LOC104236123, LOC104234225, LOC104242625, LOC104248052, LOC104229358, LOC104222442,
LOC104233900, LOC104211997, LOC104237269, LOC104223536, LOC104218341, LOC104245873, LOC104242039, LOC104214575, LOC104210650, LOC104238430, LOC104224750, LOC104217416, LOC104231261, LOC104212250, LOC104243137, LOC104214158, LOC104224733, LOC104242981, LOC104248119, LOC104246275, LOC104226707, LOC104239592, LOC104248745, LOC104244813, LOC104211281,
LOC104220092, LOC104223882, LOC104234757, LOC104227465, LOC104228007, LOC104221502, LOC104229553, LOC104230549, LOC104223893, LOC104241914, LOC104223648, LOC104216094, LOC104237183, LOC104213027, LOC104238727, LOC104250128, LOC104221460, LOC104235889, LOC104211489, LOC104210834, LOC104228088, LOC104213664, LOC104227150, LOC104242167, LOC104213230,
LOC104229575, LOC104226142, LOC104239382, LOC104227154, LOC104233140, LOC104248549, LOC104239468, LOC104230178, LOC104226913, LOC104232948, LOC104211860, LOC104249666, LOC104215685, LOC104243388, LOC104217932, LOC104226212, LOC104222622, LOC104245764, LOC104214737, LOC104229002, LOC104243087, LOC104218395, LOC104210609, LOC104217911, LOC104246000,
LOC104239119, LOC104209982, LOC104210615, LOC104228813, LOC104215082, LOC104227663, LOC104230348, LOC104240149, LOC104212566, LOC104217956, LOC104214606, LOC104217671, LOC104223726, LOC104219259, LOC104240803, LOC104215620, LOC104238494, LOC104230183, LOC104229283, LOC104211557, LOC104243058, LOC104243421, LOC104243057, LOC104249597, LOC104216707,
LOC104215086, LOC104213409, LOC104232219, LOC104243043, LOC104211826, LOC104216744, LOC104237247, LOC104218781, LOC104210386, LOC104243666, LOC104237085, LOC104214399, LOC104234962, LOC104245623, LOC104242366, LOC104212504, LOC104242189, LOC104213482, LOC104231104, LOC104233142, LOC104227153, LOC104246943, LOC104213461, LOC104218904, LOC104244197,
LOC104230627, LOC104243959, LOC104226811, LOC104249415, LOC104212706, LOC104226395, LOC104224108, LOC104236249, LOC104243361, LOC104235222, LOC104213851, LOC104240010, LOC104246895, rpl36, LOC104218111, LOC104219394, LOC104242484, LOC104238987, LOC104237176, LOC104241252, LOC104246445, LOC104226934, LOC104220994, LOC104243340, LOC104211245,
LOC104218333, LOC104245441, LOC104236866, LOC104232888, LOC104250174, LOC104249420, LOC104248298, LOC104220818, LOC104248871, LOC104218806, LOC104210573, LOC104215770, LOC104240783, LOC104220136, LOC104237133, LOC104227790, LOC104232006, TRNAI-AAU, LOC104237661, LOC104240283, LOC104216264, LOC104247057, LOC104243773, LOC104223746, LOC104231889,
LOC104238413, LOC104240230, LOC104216168, LOC104215333, LOC104221570, LOC104248503, LOC104215778, LOC104225017, LOC104219884, LOC104220540, LOC104231259, LOC104224112, LOC104216056, LOC104222449, TRNAL-UAG, LOC104214352, LOC104222232, LOC104223021, LOC104233220, LOC104240587, LOC104214605, LOC104240780, LOC104235059, LOC104221230, LOC104218005,
LOC104211571, LOC104218483, LOC104245648, LOC104212508, LOC104238263
